# Two-component system - Mycobacterium simiae
KEGG pathway msim02020
Organism: Mycobacterium simiae (Prokaryotes > Bacteria > Actinomycetota > Mycobacterium)
Genes are placed on KEGG's reference pathway by orthology. The organism may not use every step.
Class: Environmental Information Processing > Signal transduction

Two-component signal transduction systems enable bacteria to sense, respond, and adapt to changes in their environment or in their intracellular state. Each two-component system consists of a sensor protein-histidine kinase (HK) and a response regulator (RR). In the prototypical two-component pathway, the sensor HK phosphorylates its own conserved His residue in response to a signal(s) in the environment. Subsequently, the phosphoryl group of HK is transferred onto a specific Asp residue on the RR. The activated RR can then effect changes in cellular physiology, often by regulating gene expression. Two-component pathways thus often enable cells to sense and respond to stimuli by inducing changes in transcription.

## Interactions and regulation (reference wiring, genes placed by orthology)
* Key: -> activation, -| inhibition, => induced expression, =| repressed expression, --- binding, -+- dissociation, ..> indirect effect, -/- lost interaction, ... state change.
* Orthophosphate is linked to senX3 (relation type not given)
* senX3 -> regX3 (phosphorylation)
* regX3 => pstS3_1 group (pstS3_1, phoS3, pstS3_2, pstS2); senX3
* Potassium cation -> kdpD
* kdpD -> kdpE (phosphorylation)
* kdpE => kdpA; kdpB; kdpC
* mprB -> mprA (phosphorylation)
* mprA => MSIM_34940 [pepD]
* CO is linked to MSIM_48260 [devS] (relation type not given)
* MSIM_48260 [devS] -> devR (phosphorylation)
* Nitric oxide is linked to MSIM_48260 [devS] (relation type not given)
* Oxygen is linked to prrB/MSIM_23280 [prrB] (relation type not given)
* prrB/MSIM_23280 [prrB] -> prrA_2 (phosphorylation)
* trcS -> trcR (phosphorylation)
* mtrB -> mtrA (phosphorylation)
* mtrA => dnaA
* glnD -> glnB

## Genes
* senX3 (MSIM_17640): sensor-like histidine kinase senX3 [K07768; EC 2.7.13.3]
* regX3 (MSIM_17630): sensory transduction protein regX3 [K07776]
* pstS3_1 (MSIM_15850): phosphate-binding protein PstS 3 [K02040]
* phoS3 (MSIM_31020): phosphate-binding protein PstS [K02040]
* pstS3_2 (MSIM_34460): phosphate-binding protein PstS 3 [K02040]
* pstS2 (MSIM_49030): phosphate-binding protein PstS [K02040]
* htrA (MSIM_38710): serine protease HtrA [K04771; EC 3.4.21.107]
* kdpD (MSIM_36810): sensor protein KdpD [K07646; EC 2.7.13.3]
* kdpE (MSIM_36800): DNA-binding response regulator [K07667]
* kdpA (MSIM_36840): potassium-transporting ATPase potassium-binding subunit [K01546]
* kdpB (MSIM_36830): potassium-transporting ATPase ATP-binding subunit [K01547; EC 7.2.2.6]
* kdpC (MSIM_36820): potassium-transporting ATPase KdpC subunit [K01548]
* MSIM_02250: heme A synthase [K02259; EC 1.17.99.9]
* mprB (MSIM_34930): signal transduction histidine-protein kinase/phosphatase MprB [K07653; EC 2.7.13.3]
* mprA (MSIM_34920): response regulator MprA [K07669]
* MSIM_34940: serine protease [K08372; EC 3.4.21.-]
* mtrB (MSIM_12910): sensor histidine kinase MtrB [K07654; EC 2.7.13.3]
* mtrA (MSIM_12920): DNA-binding response regulator MtrA [K07670]
* dnaA (MSIM_25100): chromosomal replication initiator protein DnaA [K02313]
* MSIM_23280: two-component sensor histidine kinase [K07655; EC 2.7.13.3]
* prrB (MSIM_33110): sensor-type histidine kinase PrrB [K07655; EC 2.7.13.3]
* prrA_2 (MSIM_33120): transcriptional regulatory protein PrrA [K07671]
* trcS (MSIM_36850): two-component sensor histidine kinase [K07656; EC 2.7.13.3]
* trcR (MSIM_36860): DNA-binding response regulator [K07672]
* lpqR (MSIM_31300): D-alanyl-D-alanine dipeptidase [K08641; EC 3.4.13.22]
* citE_1 (MSIM_09700): citrate lyase subunit beta [K01644; EC 4.1.3.34]
* MSIM_26720: malyl-CoA lyase [K01644; EC 4.1.3.34]
* citE_2 (MSIM_41320): citrate lyase subunit beta-like protein [K01644; EC 4.1.3.34]
* MSIM_38860: putative malate dehydrogenase [K00027; EC 1.1.1.38]
* mez (MSIM_43140): NAD-dependent malic enzyme [K00027; EC 1.1.1.38]
* MSIM_48390: oxalate/formate MFS antiporter [K08177]
* narL (MSIM_31470): putative transcriptional regulatory protein NarL [K07684]
* MSIM_48260: diguanylate cyclase [K07682; EC 2.7.13.3]
* devR (MSIM_48250): transcriptional regulatory protein DevR (DosR) [K07695]
* MSIM_28160: conjugal transfer protein [K02283; EC 7.4.2.8]
* MSIM_28170: hypothetical protein [K12510]
* MSIM_28180: hypothetical protein [K12511]
* glnD (MSIM_07560): bifunctional uridylyltransferase/uridylyl-removing enzyme [K00990; EC 2.7.7.59]
* glnB (MSIM_07570): nitrogen regulatory protein P-II [K04751]
* glnT (MSIM_28420): glutamine synthetase [K01915; EC 6.3.1.2]
* glnA2 (MSIM_45490): putative glutamine synthetase 2 [K01915; EC 6.3.1.2]
* glnA1 (MSIM_45600): glutamine synthetase 1 [K01915; EC 6.3.1.2]
* glnA3 (MSIM_51050): glutamine synthetase GlnA [K01915; EC 6.3.1.2]
* MSIM_51550: type III glutamate--ammonia ligase [K01915; EC 6.3.1.2]
* glnN (MSIM_53180): glutamine synthetase [K01915; EC 6.3.1.2]
* atoE (MSIM_50360): short-chain fatty acids transporter [K02106]
* MSIM_09550: acetyl-CoA acetyltransferase [K00626; EC 2.3.1.9]
* fadA2 (MSIM_20240): acetyl-CoA acetyltransferase [K00626; EC 2.3.1.9]
* ltp3 (MSIM_29540): acetyl-CoA acetyltransferase [K00626; EC 2.3.1.9]
* MSIM_32640: acetyl-CoA acetyltransferase [K00626; EC 2.3.1.9]
* MSIM_33260: acetyl-CoA acetyltransferase [K00626; EC 2.3.1.9]
* MSIM_34750: acetyl-CoA acetyltransferase [K00626; EC 2.3.1.9]
* fadA3 (MSIM_37090): acetyl-CoA acetyltransferase [K00626; EC 2.3.1.9]
* fadA4 (MSIM_39890): putative acetyl-CoA acetyltransferase [K00626; EC 2.3.1.9]
* MSIM_40210: acetyl-CoA acetyltransferase [K00626; EC 2.3.1.9]
* MSIM_40460: acetyl-CoA acetyltransferase [K00626; EC 2.3.1.9]
* MSIM_44400: acetyl-CoA acetyltransferase [K00626; EC 2.3.1.9]
* MSIM_51280: acetyl-CoA acetyltransferase [K00626; EC 2.3.1.9]
* MSIM_06520: hydrogenase expression protein HypE [K06282; EC 1.12.99.6]
* MSIM_06530: hydrogenase [K06281; EC 1.12.99.6]
* cheR (MSIM_11310): chemotaxis protein CheR [K00575, K13924; EC 2.1.1.80, 2.1.1.80, 3.1.1.61]
* MSIM_11300: hypothetical protein [K03412; EC 3.1.1.61, 3.5.1.44]
* cheB (MSIM_11330): chemotaxis protein CheB [K03412; EC 3.1.1.61, 3.5.1.44]
* MSIM_12860: Crp/Fnr family transcriptional regulator [K10914]
* MSIM_27970: Crp/Fnr family transcriptional regulator [K10914]
* MSIM_48380: hypothetical protein [K10914]
* cydA (MSIM_00750): cytochrome ubiquinol oxidase subunit I [K00425; EC 7.1.1.7]
* cydB (MSIM_00760): cytochrome c oxidase assembly protein [K00426; EC 7.1.1.7]
* ptpA (MSIM_45370): putative low molecular weight protein-tyrosine-phosphatase [K25307; EC 3.1.3.48]
* celA1 (MSIM_23800): glucanase [K01179; EC 3.2.1.4]
